A KEGG organism pathway
Organism: Rhizobium johnstonii (Prokaryotes > Bacteria > Alphaproteobacteria > Rhizobium)
Derived from the reference map by orthology, which does not show that the pathway is active here.

Reaction sequence 1:
1) D-Glucose 1-phosphate => dTDP-glucose. dTTP + D-Glucose 1-phosphate <=> Diphosphate + dTDP-glucose (R02328, EC 2.7.7.24). Catalysed by glucose-1-phosphate thymidylyltransferase: rmlA (RL1623), RL0795.
2) dTDP-glucose => dTDP-4-oxo-6-deoxy-D-glucose. dTDP-glucose <=> dTDP-4-oxo-6-deoxy-D-glucose + H2O (R06513, EC 4.2.1.46). Catalysed by dTDP-glucose 4,6-dehydratase: rffG (RL1625).
3) dTDP-4-oxo-6-deoxy-D-glucose <=> dTDP-4-dehydro-beta-L-rhamnose (R06514, EC 5.1.3.13). Catalysed by dTDP-4-dehydrorhamnose 3,5-epimerase: RL0243, rmlC (RL1626).
4) dTDP-4-dehydro-beta-L-rhamnose => dTDP-L-rhamnose. dTDP-L-rhamnose + NADP+ <=> dTDP-4-dehydro-beta-L-rhamnose + NADPH + H+ (R02777, EC 1.1.1.133). Catalysed by dTDP-4-dehydrorhamnose reductase: rfbD (RL1624).

Reaction sequence 2:
1) UDP-N-acetyl-alpha-D-glucosamine => UDP-2-acetamido-4-dehydro-2,6-dideoxyglucose. UDP-N-acetyl-alpha-D-glucosamine <=> UDP-2-acetamido-4-dehydro-2,6-dideoxyglucose + H2O (R10266, EC 4.2.1.135). Catalysed by UDP-N-acetylglucosamine 4,6-dehydratase: RL0810, lpsB2 (pRL90052).
2) UDP-2-acetamido-4-dehydro-2,6-dideoxyglucose => UDP-2-acetamido-2,6-dideoxy-alpha-D-glucose. UDP-2-acetamido-4-dehydro-2,6-dideoxyglucose + NADPH + H+ <=> UDP-2-acetamido-2,6-dideoxy-alpha-D-glucose + NADP+ (R12556, EC 1.1.1.426). Catalysed by UDP-N-acetyl-alpha-D-quinovosamine dehydrogenase: galE (RL3304). Alternatively: UDP-2-acetamido-4-dehydro-2,6-dideoxyglucose + NADH + H+ <=> UDP-2-acetamido-2,6-dideoxy-alpha-D-glucose + NAD+ (R12760, EC 1.1.1.426). Catalysed by UDP-N-acetyl-alpha-D-quinovosamine dehydrogenase: galE.

Reaction sequence 3:
1) GDP-mannose => GDP-4-dehydro-6-deoxy-D-mannose. GDP-mannose <=> GDP-4-dehydro-6-deoxy-D-mannose + H2O (R00888, EC 4.2.1.47). Catalysed by GDPmannose 4,6-dehydratase: pRL90133, gmd (RL0825).
2) GDP-4-dehydro-6-deoxy-D-mannose => GDP-L-fucose. GDP-L-fucose + NADP+ <=> GDP-4-dehydro-6-deoxy-D-mannose + NADPH + H+ (R05692, EC 1.1.1.271). Catalysed by GDP-L-fucose synthase: wcaG (pRL90132), fcl (RL0826).

Reaction sequence 4 (genes listed for only part of it):
1) D-Fructose 6-phosphate => D-Mannose 6-phosphate. Reaction R00772. No gene is listed for this step.
2) D-Mannose 6-phosphate => D-Mannose 1-phosphate. Reaction R01818. No gene is listed for this step.
3) D-Mannose 1-phosphate <=> GDP-mannose. GTP + D-Mannose 1-phosphate <=> Diphosphate + GDP-mannose (R00885, EC 2.7.7.13). Catalysed by mannose-1-phosphate guanylyltransferase: RL3674.
4) GDP-mannose => GDP-4-dehydro-6-deoxy-D-mannose. Reaction R00888 (pRL90133, gmd), as in step 1 of reaction sequence 3.
5) GDP-4-dehydro-6-deoxy-D-mannose => GDP-4-amino-4,6-dideoxy-alpha-D-mannose. GDP-4-amino-4,6-dideoxy-alpha-D-mannose + 2-Oxoglutarate <=> GDP-4-dehydro-6-deoxy-D-mannose + L-Glutamate (R10460, EC 2.6.1.102). Catalysed by perosamine synthetase: RL0240.

Reaction sequence 5 (genes listed for only part of it):
1) D-Glucose 1-phosphate <=> CDP-glucose. CTP + D-Glucose 1-phosphate <=> Diphosphate + CDP-glucose (R00956, EC 2.7.7.33). Catalysed by glucose-1-phosphate cytidylyltransferase: ddhA (RL0246).
2) CDP-glucose => CDP-4-dehydro-6-deoxy-D-glucose. CDP-glucose <=> CDP-4-dehydro-6-deoxy-D-glucose + H2O (R02426, EC 4.2.1.45). Catalysed by CDP-glucose 4,6-dehydratase: RL0245.
3) CDP-4-dehydro-6-deoxy-D-glucose => CDP-4-dehydro-3,6-dideoxy-D-glucose. Reaction R03391 or R03392. No gene is listed for this step.
4) CDP-4-dehydro-3,6-dideoxy-D-glucose => CDP-abequose. Reaction R08711. No gene is listed for this step.

Further reactions:
- UDP-glucose => UDP-glucuronate. UDP-glucose + H2O + 2 NAD+ <=> UDP-glucuronate + 2 NADH + 2 H+ (R00286, EC 1.1.1.22). Catalysed by UDPglucose 6-dehydrogenase: rkpK (RL3667).
- UDP-N-acetyl-alpha-D-glucosamine => UDP-N-acetyl-2-amino-2-deoxy-D-glucuronate. UDP-N-acetyl-alpha-D-glucosamine + 2 NAD+ + H2O <=> UDP-N-acetyl-2-amino-2-deoxy-D-glucuronate + 2 NADH + 2 H+ (R00421, EC 1.1.1.136). Catalysed by UDP-N-acetyl-D-glucosamine dehydrogenase: pRL110056.
- UDP-N-acetyl-2-amino-2-deoxy-D-glucuronate => UDP-2-acetamido-2-deoxy-alpha-D-ribo-hex-3-uluronate. UDP-N-acetyl-2-amino-2-deoxy-D-glucuronate + NAD+ <=> UDP-2-acetamido-2-deoxy-alpha-D-ribo-hex-3-uluronate + NADH + H+ (R10140, EC 1.1.1.335). Catalysed by UDP-N-acetyl-2-amino-2-deoxyglucuronate dehydrogenase: RL0824.
- dTDP-4-oxo-6-deoxy-D-glucose => dTDP-4-amino-4,6-dideoxy-D-galactose. dTDP-4-amino-4,6-dideoxy-D-galactose + 2-Oxoglutarate <=> dTDP-4-oxo-6-deoxy-D-glucose + L-Glutamate (R04438, EC 2.6.1.59). Catalysed by dTDP-4-amino-4,6-dideoxygalactose transaminase: RL0794.
- D-Glucose 1-phosphate <=> UDP-glucose. UTP + D-Glucose 1-phosphate <=> Diphosphate + UDP-glucose (R00289, EC 2.7.7.9). Catalysed by UTP--glucose-1-phosphate uridylyltransferase: exoN (RL4081).
- N-Acetyl-alpha-D-glucosamine 1-phosphate => UDP-N-acetyl-alpha-D-glucosamine. UTP + N-Acetyl-alpha-D-glucosamine 1-phosphate <=> Diphosphate + UDP-N-acetyl-alpha-D-glucosamine (R00416, EC 2.7.7.23). Catalysed by bifunctional UDP-N-acetylglucosamine pyrophosphorylase / glucosamine-1-phosphate N-acetyltransferase: RL2381.

Other genes on the map:
- pRL120124: putative NAD-dependent epimerase/dehydratase [K01784; EC 5.1.3.2]
- exoB (RL4658): putative UDP-glucose 4-epimerase [K01784; EC 5.1.3.2]
- RL0813: putative UDP-glucose epimerase [K01784; EC 5.1.3.2]
- RL3628: putative sugar decarboxylase [K01784; EC 5.1.3.2]
- RL0604: putative UDP-glucose 4-epimerase (UDP-galactose 4-epimerase) (Galactowaldenase) [K01784; EC 5.1.3.2]
- lspL (RL3677): putative UDP-glucuronate 5'-epimerase [K08679; EC 5.1.3.6]

This pathway is O-Antigen nucleotide sugar biosynthesis - Rhizobium johnstonii.
KEGG pathway rle00541
Class: Metabolism > Glycan biosynthesis and metabolism

Modules complete in this genome:
- dTDP-L-Rha biosynthesis, Glc-1P => dTDP-L-Rha (M00793)
- GDP-L-Fuc biosynthesis, GDP-Man => GDP-L-Fuc (M01016)
- UDP-QuiNAc biosynthesis, UDP-GlcNAc => UDP-QuiNAc (M01009)
